Organism: Edwardsiella tarda FL6-60. Proteins placed by automatic annotation (unreviewed entries).

Sub-pathway: UDP-4-deoxy-4-formamido-beta-L-arabinose from UDP-alpha-D-glucuronate
Step 1 of 3: UDP-4-amino-4-deoxy-L-arabinose formyltransferase (EC 2.1.2.13); UDP-glucuronic acid oxidase (UDP-4-keto-hexauronic acid decarboxylating) (EC 1.1.1.305). Genes: arnA (ETAF_1205, A0A0H3DRW9)
  UDP-4-amino-4-deoxy-beta-L-arabinose + (6R)-10-formyltetrahydrofolate = UDP-4-deoxy-4-formamido-beta-L-arabinose + (6S)-5,6,7,8-tetrahydrofolate + H(+) [RHEA:24706]
  UDP-alpha-D-glucuronate + NAD(+) = UDP-beta-L-threo-pentopyranos-4-ulose + CO2 + NADH [RHEA:24702]
Step 2 of 3: UDP-4-amino-4-deoxy-L-arabinose aminotransferase (EC 2.6.1.87). Genes: arnB (ETAF_1203, A0A0H3DPJ7)
  UDP-4-amino-4-deoxy-beta-L-arabinose + 2-oxoglutarate = UDP-beta-L-threo-pentopyranos-4-ulose + L-glutamate [RHEA:24710]

Pathway: UDP-4-deoxy-4-formamido-beta-L-arabinose biosynthesis (nucleotide-sugar biosynthesis) in Edwardsiella tarda FL6-60.
